Cell Envelope Biosynthesis in Thioalkalivibrio paradoxus ARh 1
Subsystem of EMBL GEMs Thioalkalivibrio paradoxus ARh 1, a genome-scale metabolic model of Thioalkalivibrio paradoxus ARh 1. It holds 106 reactions and 40 genes.
The model file names no subsystems; reactions are grouped by the subsystem or pathway that their identifiers have in BiGG, VMH, KEGG or MetaCyc, so a group may be only a fragment of its pathway.

- Acetoacetyl-ACP + H+ + NADPH ⇌ (3R)-3-Hydroxyacyl-[acyl-carrier protein] + NADP+ in the cytosol. 3-oxoacyl-[acyl-carrier-protein] reductase (n-C4:0) (EC 1.1.1.100), encoded by WP_006747505.1 or WP_006748129.1 or WP_006748177.1 or WP_041483596.1.
- (3R)-3-Hydroxyacyl-[acyl-carrier protein] → But-2-enoyl-[acyl-carrier protein] + H2O in the cytosol. 3-hydroxyacyl-[acyl-carrier-protein] dehydratase (n-C4:0) (EC 4.2.1.58), encoded by WP_006748230.1 or WP_006749085.1.
- But-2-enoyl-[acyl-carrier protein] + H+ + NADH → Butyryl-ACP (n-C4:0ACP) + NAD+ in the cytosol. Enoyl-[acyl-carrier-protein] reductase (NADH) (n-C4:0) (EC 2.3.1.-), encoded by WP_006747698.1 or WP_006748531.1.
- Butyryl-ACP (n-C4:0ACP) + H+ + Malonyl-[acyl-carrier protein] → 3-Oxohexanoyl-[acyl-carrier protein] + Acyl carrier protein + CO2 in the cytosol. 3-oxoacyl-[acyl-carrier-protein] synthase (n-C6:0) (EC 2.3.1.86), encoded by WP_025367406.1.
- 3-Oxohexanoyl-[acyl-carrier protein] + H+ + NADPH ⇌ (R)-3-Hydroxyhexanoyl-[acyl-carrier protein] + NADP+ in the cytosol. 3-oxoacyl-[acyl-carrier-protein] reductase (n-C6:0) (EC 2.3.1.86), encoded by WP_006747505.1 or WP_006748129.1 or WP_006748177.1 or WP_041483596.1.
- (R)-3-Hydroxyhexanoyl-[acyl-carrier protein] → H2O + Trans-Hex-2-enoyl-[acyl-carrier protein] in the cytosol. 3-hydroxyacyl-[acyl-carrier-protein] dehydratase (n-C6:0) (EC 4.2.1.59), encoded by WP_006748230.1 or WP_006749085.1.
- H+ + NADH + Trans-Hex-2-enoyl-[acyl-carrier protein] → Hexanoyl-ACP (n-C6:0ACP) + NAD+ in the cytosol. Enoyl-[acyl-carrier-protein] reductase (NADH) (n-C6:0) (EC 2.3.1.-), encoded by WP_006747698.1 or WP_006748531.1.
- H+ + Hexanoyl-ACP (n-C6:0ACP) + Malonyl-[acyl-carrier protein] → 3-Oxooctanoyl-[acyl-carrier protein] + Acyl carrier protein + CO2 in the cytosol. 3-oxoacyl-[acyl-carrier-protein] synthase (n-C8:0) (EC 2.3.1.86), encoded by WP_025367406.1.
- 3-Oxooctanoyl-[acyl-carrier protein] + H+ + NADPH ⇌ (R)-3-Hydroxyoctanoyl-[acyl-carrier protein] + NADP+ in the cytosol. 3-oxoacyl-[acyl-carrier-protein] reductase (n-C8:0) (EC 2.3.1.86), encoded by WP_006747505.1 or WP_006748129.1 or WP_006748177.1 or WP_041483596.1.
- (R)-3-Hydroxyoctanoyl-[acyl-carrier protein] → H2O + Trans-Oct-2-enoyl-[acyl-carrier protein] in the cytosol. 3-hydroxyacyl-[acyl-carrier-protein] dehydratase (n-C8:0) (EC 4.2.1.59), encoded by WP_006748230.1 or WP_006749085.1.
- H+ + NADH + Trans-Oct-2-enoyl-[acyl-carrier protein] → NAD+ + Octanoyl-ACP (n-C8:0ACP) in the cytosol. Enoyl-[acyl-carrier-protein] reductase (NADH) (n-C8:0) (EC 2.3.1.-), encoded by WP_006747698.1 or WP_006748531.1.
- H+ + Malonyl-[acyl-carrier protein] + Octanoyl-ACP (n-C8:0ACP) → 3-Oxodecanoyl-[acyl-carrier protein] + Acyl carrier protein + CO2 in the cytosol. 3-oxoacyl-[acyl-carrier-protein] synthase (n-C10:0) (EC 2.3.1.86), encoded by WP_025367406.1.
- 3-Oxodecanoyl-[acyl-carrier protein] + H+ + NADPH ⇌ (R)-3-Hydroxydecanoyl-[acyl-carrier protein] + NADP+ in the cytosol. 3-oxoacyl-[acyl-carrier-protein] reductase (n-C10:0) (EC 2.3.1.86), encoded by WP_006747505.1 or WP_006748129.1 or WP_006748177.1 or WP_041483596.1.
- (R)-3-Hydroxydecanoyl-[acyl-carrier protein] → H2O + Trans-Dec-2-enoyl-[acyl-carrier protein] in the cytosol. 3-hydroxyacyl-[acyl-carrier-protein] dehydratase (n-C10:0) (EC 4.2.1.59), encoded by WP_006748230.1 or WP_006749085.1.
- H+ + NADH + Trans-Dec-2-enoyl-[acyl-carrier protein] → Decanoyl-ACP (n-C10:0ACP) + NAD+ in the cytosol. Enoyl-[acyl-carrier-protein] reductase (NADH) (n-C10:0) (EC 2.3.1.-), encoded by WP_006747698.1 or WP_006748531.1.
- Decanoyl-ACP (n-C10:0ACP) + H+ + Malonyl-[acyl-carrier protein] → 3-Oxododecanoyl-[acyl-carrier protein] + Acyl carrier protein + CO2 in the cytosol. 3-oxoacyl-[acyl-carrier-protein] synthase (n-C12:0) (EC 2.3.1.86), encoded by WP_025367406.1.
- 3-Oxododecanoyl-[acyl-carrier protein] + H+ + NADPH ⇌ (R)-3-Hydroxydodecanoyl-[acyl-carrier protein] + NADP+ in the cytosol. 3-oxoacyl-[acyl-carrier-protein] reductase (n-C12:0) (EC 2.3.1.86), encoded by WP_006747505.1 or WP_006748129.1 or WP_006748177.1 or WP_041483596.1.
- (R)-3-Hydroxydodecanoyl-[acyl-carrier protein] → H2O + Trans-Dodec-2-enoyl-[acyl-carrier protein] in the cytosol. 3-hydroxyacyl-[acyl-carrier-protein] dehydratase (n-C12:0) (EC 4.2.1.59), encoded by WP_006748230.1 or WP_006749085.1.
- H+ + NADH + Trans-Dodec-2-enoyl-[acyl-carrier protein] → Dodecanoyl-ACP (n-C12:0ACP) + NAD+ in the cytosol. Enoyl-[acyl-carrier-protein] reductase (NADH) (n-C12:0) (EC 2.3.1.-), encoded by WP_006747698.1 or WP_006748531.1.
- Dodecanoyl-ACP (n-C12:0ACP) + H+ + Malonyl-[acyl-carrier protein] → 3-Oxotetradecanoyl-[acyl-carrier protein] + Acyl carrier protein + CO2 in the cytosol. 3-oxoacyl-[acyl-carrier-protein] synthase (n-C14:0) (EC 2.3.1.86), encoded by WP_025367406.1.
- 3-Oxotetradecanoyl-[acyl-carrier protein] + H+ + NADPH ⇌ (R)-3-Hydroxytetradecanoyl-[acyl-carrier protein] + NADP+ in the cytosol. 3-oxoacyl-[acyl-carrier-protein] reductase (n-C14:0) (EC 2.3.1.86), encoded by WP_006747505.1 or WP_006748129.1 or WP_006748177.1 or WP_041483596.1.
- (R)-3-Hydroxytetradecanoyl-[acyl-carrier protein] → H2O + Trans-Tetradec-2-enoyl-[acyl-carrier protein] in the cytosol. 3-hydroxyacyl-[acyl-carrier-protein] dehydratase (n-C14:0) (EC 4.2.1.59), encoded by WP_006748230.1 or WP_006749085.1.
- H+ + NADH + Trans-Tetradec-2-enoyl-[acyl-carrier protein] → Myristoyl-ACP (n-C14:0ACP) + NAD+ in the cytosol. Enoyl-[acyl-carrier-protein] reductase (NADH) (n-C14:0) (EC 2.3.1.-), encoded by WP_006747698.1 or WP_006748531.1.
- H+ + Malonyl-[acyl-carrier protein] + Myristoyl-ACP (n-C14:0ACP) → 3-Oxohexadecanoyl-[acyl-carrier protein] + Acyl carrier protein + CO2 in the cytosol. 3-oxoacyl-[acyl-carrier-protein] synthase (n-C16:0) (EC 2.3.1.86), encoded by WP_025367406.1.
- 3-Oxohexadecanoyl-[acyl-carrier protein] + H+ + NADPH ⇌ R-3-hydroxypalmitoyl-[acyl-carrier protein] + NADP+ in the cytosol. 3-oxoacyl-[acyl-carrier-protein] reductase (n-C16:0) (EC 2.3.1.86), encoded by WP_006747505.1 or WP_006748129.1 or WP_006748177.1 or WP_041483596.1.
- R-3-hydroxypalmitoyl-[acyl-carrier protein] → H2O + Trans-Hexadec-2-enoyl-[acyl-carrier protein] in the cytosol. 3-hydroxyacyl-[acyl-carrier-protein] dehydratase (n-C16:0) (EC 4.2.1.59), encoded by WP_006748230.1 or WP_006749085.1.
- H+ + NADH + Trans-Hexadec-2-enoyl-[acyl-carrier protein] → NAD+ + Palmitoyl-ACP (n-C16:0ACP) in the cytosol. Enoyl-[acyl-carrier-protein] reductase (NADH) (n-C16:0) (EC 1.3.1.9), encoded by WP_006747698.1 or WP_006748531.1.
- H+ + Malonyl-[acyl-carrier protein] + Palmitoyl-ACP (n-C16:0ACP) → 3-Oxooctadecanoyl-[acyl-carrier protein] + Acyl carrier protein + CO2 in the cytosol. 3-oxoacyl-[acyl-carrier-protein] synthase (n-C18:0) (EC 2.3.1.41), encoded by WP_025367406.1.
- 3-Oxooctadecanoyl-[acyl-carrier protein] + H+ + NADPH ⇌ (R)-3-Hydroxyoctadecanoyl-[acyl-carrier protein] + NADP+ in the cytosol. 3-oxoacyl-[acyl-carrier-protein] reductase (n-C18:0) (EC 1.1.1.100), encoded by WP_006747505.1 or WP_006748129.1 or WP_006748177.1 or WP_041483596.1.
- (R)-3-Hydroxyoctadecanoyl-[acyl-carrier protein] → H2O + Trans-octadec-2-enoyl-[acyl-carrier protein] in the cytosol. 3-hydroxyacyl-[acyl-carrier-protein] dehydratase (n-C18:0) (EC 4.2.1.61), encoded by WP_006748230.1 or WP_006749085.1.
- H+ + NADH + Trans-octadec-2-enoyl-[acyl-carrier protein] → NAD+ + Octadecanoyl-ACP (n-C18:0ACP) in the cytosol. Enoyl-[acyl-carrier-protein] reductase (NADH) (n-C18:0) (EC 1.3.1.9), encoded by WP_006747698.1 or WP_006748531.1.
- H+ + NADPH + Trans-octadec-2-enoyl-[acyl-carrier protein] → NADP+ + Octadecanoyl-ACP (n-C18:0ACP) in the cytosol. Enoyl-[acyl-carrier-protein] reductase (NADPH) (n-C18:0) (EC 1.3.1.10), encoded by WP_006747698.1 or WP_006748531.1.
- Acyl carrier protein + ATP + Tetradecanoate (n-C14:0) → AMP + Myristoyl-ACP (n-C14:0ACP) + Diphosphate in the cytosol. Acyl-[acyl-carrier-protein] synthetase (n-C14:0) (EC 6.2.1.20), encoded by WP_006748051.1.
- Acyl carrier protein + ATP + Tetradecenoate (n-C14:1) → AMP + Diphosphate + Cis-tetradec-7-enoyl-[acyl-carrier protein] (n-C14:1) in the cytosol. Acyl-[acyl-carrier-protein] synthetase  (n-C14:1) (EC 6.2.1.20), encoded by WP_006748051.1.
- H+ + Malonyl-[acyl-carrier protein] + Cis-tetradec-7-enoyl-[acyl-carrier protein] (n-C14:1) → 3-oxo-cis-palm-9-eoyl-[acyl-carrier protein] + Acyl carrier protein + CO2 in the cytosol. 3-oxoacyl-[acyl-carrier-protein] synthase (n-C16:1) (EC 2.3.1.41), encoded by WP_025367406.1.
- 3-oxo-cis-palm-9-eoyl-[acyl-carrier protein] + H+ + NADPH → (R)-3-hydroxy-cis-palm-9-eoyl-[acyl-carrier protein] + NADP+ in the cytosol. 3-oxoacyl-[acyl-carrier-protein] reductase (n-C16:1) (EC 1.1.1.100), encoded by WP_006747505.1 or WP_006748129.1 or WP_006748177.1 or WP_041483596.1.
- (R)-3-hydroxy-cis-palm-9-eoyl-[acyl-carrier protein] → H2O + Trans-3-cis-9-palmitoleoyl-[acyl-carrier protein] in the cytosol. 3-hydroxyacyl-[acyl-carrier-protein] dehydratase (n-C16:1) (EC 4.2.1.61), encoded by WP_006748230.1 or WP_006749085.1.
- H+ + NADH + Trans-3-cis-9-palmitoleoyl-[acyl-carrier protein] → Cis-hexadec-9-enoyl-[acyl-carrier protein] (n-C16:1) + NAD+ in the cytosol. Enoyl-[acyl-carrier-protein] reductase (NADH) (n-C16:1) (EC 1.3.1.9), encoded by WP_006747698.1 or WP_006748531.1.
- H+ + Cis-hexadec-9-enoyl-[acyl-carrier protein] (n-C16:1) + Malonyl-[acyl-carrier protein] → 3-oxo-cis-vacc-11-enoyl-[acyl-carrier protein] + Acyl carrier protein + CO2 in the cytosol. 3-oxoacyl-[acyl-carrier-protein] synthase (n-C18:1) (EC 2.3.1.179), encoded by WP_025367406.1.
- 3-oxo-cis-vacc-11-enoyl-[acyl-carrier protein] + H+ + NADPH → (R)-3-hydroxy-cis-vacc-11-enoyl-[acyl-carrier protein] + NADP+ in the cytosol. 3-oxoacyl-[acyl-carrier-protein] reductase (n-C18:1) (EC 1.1.1.100), encoded by WP_006747505.1 or WP_006748129.1 or WP_006748177.1 or WP_041483596.1.
- (R)-3-hydroxy-cis-vacc-11-enoyl-[acyl-carrier protein] → H2O + Trans-3-cis-11-vacceoyl-[acyl-carrier protein] in the cytosol. 3-hydroxyacyl-[acyl-carrier-protein] dehydratase (n-C18:1) (EC 4.2.1.61), encoded by WP_006748230.1 or WP_006749085.1.
- H+ + NADH + Trans-3-cis-11-vacceoyl-[acyl-carrier protein] → NAD+ + Cis-octadec-11-enoyl-[acyl-carrier protein] (n-C18:1) in the cytosol. Enoyl-[acyl-carrier-protein] reductase (NADH) (n-C18:1) (EC 1.3.1.9), encoded by WP_006747698.1 or WP_006748531.1.
- H+ + NADPH + Trans-3-cis-11-vacceoyl-[acyl-carrier protein] → NADP+ + Cis-octadec-11-enoyl-[acyl-carrier protein] (n-C18:1) in the cytosol. Enoyl-[acyl-carrier-protein] reductase (NADPH) (n-C18:1) (EC 1.3.1.10), encoded by WP_006747698.1 or WP_006748531.1.
- Acyl carrier protein + ATP + Hexadecanoate (n-C16:0) → AMP + Palmitoyl-ACP (n-C16:0ACP) + Diphosphate in the cytosol. Acyl-[acyl-carrier-protein] synthetase  (n-C16:0) (EC 6.2.1.20), encoded by WP_006748051.1.
- Acyl carrier protein + ATP + Hexadecenoate (n-C16:1) → AMP + Cis-hexadec-9-enoyl-[acyl-carrier protein] (n-C16:1) + Diphosphate in the cytosol. Acyl-[acyl-carrier-protein] synthetase  (n-C16:1), encoded by WP_006748051.1.
- Acyl carrier protein + ATP + Octadecenoate (n-C18:1) → AMP + Cis-octadec-11-enoyl-[acyl-carrier protein] (n-C18:1) + Diphosphate in the cytosol. Acyl-[acyl-carrier-protein] synthetase  (n-C18:1), encoded by WP_006748051.1.
- Acyl carrier protein + ATP + Octadecanoate (n-C18:0) → AMP + Octadecanoyl-ACP (n-C18:0ACP) + Diphosphate in the cytosol. Acyl-[acyl-carrier-protein] synthetase  (n-C18:0) (EC 6.2.1.20), encoded by WP_006748051.1.
- Acyl carrier protein + ATP + Dodecanoate (n-C12:0) → AMP + Dodecanoyl-ACP (n-C12:0ACP) + Diphosphate in the cytosol. Acyl-[acyl-carrier-protein] synthetase  (n-C12:0) (EC 6.2.1.), encoded by WP_006748051.1.
- Acyl carrier protein + ATP + Decanoate (n-C10:0) → AMP + Decanoyl-ACP (n-C10:0ACP) + Diphosphate in the cytosol. Acyl-[acyl-carrier-protein] synthetase  (n-C10:0) (EC 6.2.1.20), encoded by WP_006748051.1.
- Decanoyl-ACP (n-C10:0ACP) + H2O → Acyl carrier protein + Decanoate (n-C10:0) + H+ in the cytosol. Fatty-acyl-ACP hydrolase (EC 3.1.2.21), no gene assigned.
- Acyl carrier protein + ATP + Octanoate (n-C8:0) → AMP + Octanoyl-ACP (n-C8:0ACP) + Diphosphate in the cytosol. Acyl-[acyl-carrier-protein] synthetase  (n-C8:0) (EC 6.2.1.), encoded by WP_006748051.1.
- H2O + Octanoyl-ACP (n-C8:0ACP) → Acyl carrier protein + H+ + Octanoate (n-C8:0) in the cytosol. Fatty-acyl-ACP hydrolase (EC 3.1.2.21), no gene assigned.
- H+ + NADPH + Trans-3-cis-9-palmitoleoyl-[acyl-carrier protein] → Cis-hexadec-9-enoyl-[acyl-carrier protein] (n-C16:1) + NADP+ in the cytosol. Enoyl-[acyl-carrier-protein] reductase (NADPH) (n-C16:1) (EC 1.3.1.10), encoded by WP_006747698.1 or WP_006748531.1.
- H+ + NADPH + Trans-Hexadec-2-enoyl-[acyl-carrier protein] → NADP+ + Palmitoyl-ACP (n-C16:0ACP) in the cytosol. Enoyl-[acyl-carrier-protein] reductase (NADPH) (n-C16:0) (EC 1.3.1.10), encoded by WP_006747698.1 or WP_006748531.1.
- H+ + NADPH + Trans-Tetradec-2-enoyl-[acyl-carrier protein] → Myristoyl-ACP (n-C14:0ACP) + NADP+ in the cytosol. Enoyl-[acyl-carrier-protein] reductase (NADPH) (n-C14:0) (EC 2.3.1.86), encoded by WP_006747698.1 or WP_006748531.1.
- H+ + NADPH + Trans-Dodec-2-enoyl-[acyl-carrier protein] → Dodecanoyl-ACP (n-C12:0ACP) + NADP+ in the cytosol. Enoyl-[acyl-carrier-protein] reductase (NADPH) (n-C12:0) (EC 2.3.1.86), encoded by WP_006747698.1 or WP_006748531.1.
- H+ + NADPH + Trans-Dec-2-enoyl-[acyl-carrier protein] → Decanoyl-ACP (n-C10:0ACP) + NADP+ in the cytosol. Enoyl-[acyl-carrier-protein] reductase (NADPH) (n-C10:0) (EC 2.3.1.86), encoded by WP_006747698.1 or WP_006748531.1.
- Trans-Dec-2-enoyl-[acyl-carrier protein] ⇌ Cis-dec-3-enoyl-[acyl-carrier protein] (n-C10:1) in the cytosol. Trans-2-decenoyl-ACP isomerase, encoded by WP_006749085.1.
- Cis-dec-3-enoyl-[acyl-carrier protein] (n-C10:1) + H+ + Malonyl-[acyl-carrier protein] → 3-oxo-cis-dodec-5-enoyl-[acyl-carrier protein] + Acyl carrier protein + CO2 in the cytosol. 3-oxoacyl-[acyl-carrier-protein] synthase (n-C12:1) (EC 2.3.1.41), encoded by WP_025367406.1.
- 3-oxo-cis-dodec-5-enoyl-[acyl-carrier protein] + H+ + NADPH → (R)-3-hydroxy-cis-dodec-5-enoyl-[acyl-carrier protein] + NADP+ in the cytosol. 3-oxoacyl-[acyl-carrier-protein] reductase (n-C12:1) (EC 1.1.1.100), encoded by WP_006747505.1 or WP_006748129.1 or WP_006748177.1 or WP_041483596.1.
- (R)-3-hydroxy-cis-dodec-5-enoyl-[acyl-carrier protein] → H2O + Trans-3-cis-5-dodecenoyl-[acyl-carrier protein] in the cytosol. 3-hydroxyacyl-[acyl-carrier-protein] dehydratase (n-C12:1) (EC 4.2.1.61), encoded by WP_006748230.1 or WP_006749085.1.
- H+ + NADH + Trans-3-cis-5-dodecenoyl-[acyl-carrier protein] → Cis-dodec-5-enoyl-[acyl-carrier protein] (n-C12:1) + NAD+ in the cytosol. Enoyl-[acyl-carrier-protein] reductase (NADH) (n-C12:1) (EC 1.3.1.9), encoded by WP_006747698.1 or WP_006748531.1.
- Cis-dodec-5-enoyl-[acyl-carrier protein] (n-C12:1) + H+ + Malonyl-[acyl-carrier protein] → 3-oxo-cis-myristol-7-eoyl-[acyl-carrier protein] + Acyl carrier protein + CO2 in the cytosol. 3-oxoacyl-[acyl-carrier-protein] synthase (n-C14:1) (EC 2.3.1.41), encoded by WP_025367406.1.
- 3-oxo-cis-myristol-7-eoyl-[acyl-carrier protein] + H+ + NADPH → (R)-3-hydroxy-cis-myristol-7-eoyl-[acyl-carrier protein] + NADP+ in the cytosol. 3-oxoacyl-[acyl-carrier-protein] reductase (n-C14:1) (EC 1.1.1.100), encoded by WP_006747505.1 or WP_006748129.1 or WP_006748177.1 or WP_041483596.1.
- (R)-3-hydroxy-cis-myristol-7-eoyl-[acyl-carrier protein] → H2O + Trans-3-cis-7-myristoleoyl-[acyl-carrier protein] in the cytosol. 3-hydroxyacyl-[acyl-carrier-protein] dehydratase (n-C14:1) (EC 4.2.1.61), encoded by WP_006748230.1 or WP_006749085.1.
- H+ + NADH + Trans-3-cis-7-myristoleoyl-[acyl-carrier protein] → NAD+ + Cis-tetradec-7-enoyl-[acyl-carrier protein] (n-C14:1) in the cytosol. Enoyl-[acyl-carrier-protein] reductase (NADH) (n-C14:1) (EC 1.3.1.9), encoded by WP_006747698.1 or WP_006748531.1.
- H+ + NADPH + Trans-3-cis-7-myristoleoyl-[acyl-carrier protein] → NADP+ + Cis-tetradec-7-enoyl-[acyl-carrier protein] (n-C14:1) in the cytosol. Enoyl-[acyl-carrier-protein] reductase (NADPH) (n-C14:1) (EC 1.3.1.10), encoded by WP_006747698.1 or WP_006748531.1.
- H+ + NADPH + Trans-3-cis-5-dodecenoyl-[acyl-carrier protein] → Cis-dodec-5-enoyl-[acyl-carrier protein] (n-C12:1) + NADP+ in the cytosol. Enoyl-[acyl-carrier-protein] reductase (NADPH) (n-C12:1) (EC 1.3.1.10), encoded by WP_006747698.1 or WP_006748531.1.
- H+ + NADPH + Trans-Oct-2-enoyl-[acyl-carrier protein] → NADP+ + Octanoyl-ACP (n-C8:0ACP) in the cytosol. Enoyl-[acyl-carrier-protein] reductase (NADPH) (n-C8:0) (EC 2.3.1.86), encoded by WP_006747698.1 or WP_006748531.1.
- H+ + NADPH + Trans-Hex-2-enoyl-[acyl-carrier protein] → Hexanoyl-ACP (n-C6:0ACP) + NADP+ in the cytosol. Enoyl-[acyl-carrier-protein] reductase (NADPH) (n-C6:0) (EC 2.3.1.86), encoded by WP_006747698.1 or WP_006748531.1.
- But-2-enoyl-[acyl-carrier protein] + H+ + NADPH → Butyryl-ACP (n-C4:0ACP) + NADP+ in the cytosol. Enoyl-[acyl-carrier-protein] reductase (NADPH) (n-C4:0) (EC 2.3.1.86), encoded by WP_006747698.1 or WP_006748531.1.
- 2 D-Alanine + ATP ⇌ ADP + D-Alanyl-D-alanine + H+ + Phosphate in the cytosol. D-alanine-D-alanine ligase (reversible) (EC 6.3.2.4), encoded by WP_006747194.1.
- D-Alanyl-D-alanine + ATP + UDP-N-acetylmuramoyl-L-alanyl-D-gamma-glutamyl-meso-2,6-diaminopimelate → ADP + H+ + Phosphate + UDP-N-acetylmuramoyl-L-alanyl-D-glutamyl-meso-2,6-diaminopimeloyl-D-alanyl-D-alanine in the cytosol. UDP-N-acetylmuramoyl-L-alanyl-D-glutamyl-meso-2,6-diaminopimeloyl-D-alanyl-D-alanine synthetase (EC 6.3.2.10), encoded by WP_006747187.1.
- Undecaprenyl phosphate + UDP-N-acetylmuramoyl-L-alanyl-D-glutamyl-meso-2,6-diaminopimeloyl-D-alanyl-D-alanine → Undecaprenyl-diphospho-N-acetylmuramoyl-L-alanyl-D-glutamyl-meso-2,6-diaminopimeloyl-D-alanyl-D-alanine + UMP in the cytosol. Phospho-N-acetylmuramoyl-pentapeptide-transferase (meso-2,6-diaminopimelate) (EC 2.7.8.13), encoded by WP_006747188.1.
- UDP-N-acetyl-D-glucosamine + Undecaprenyl-diphospho-N-acetylmuramoyl-L-alanyl-D-glutamyl-meso-2,6-diaminopimeloyl-D-alanyl-D-alanine → H+ + Undecaprenyl-diphospho-N-acetylmuramoyl-(N-acetylglucosamine)-L-ala-D-glu-meso-2,6-diaminopimeloyl-D-ala-D-ala + UDP in the cytosol. UDP-N-acetylglucosamine-N-acetylmuramyl-(pentapeptide)pyrophosphoryl-undecaprenol N-acetylglucosamine transferase (EC 2.4.1.227), encoded by WP_006747191.1.
- H2O + Octadecenoyl-CoA (n-C18:1CoA) → CoA + H+ + Octadecenoate (n-C18:1) in the cytosol. Fatty-acid-CoA thioesterase (octadecenoate), no gene assigned.
- H2O + Octanoyl-CoA (n-C8:0CoA) → CoA + H+ + Octanoate (n-C8:0) in the cytosol. Fatty-acid-CoA thioesterase (octanoate), no gene assigned.
- ATP [cytosol] + CoA [cytosol] + Dodecanoate (n-C12:0) [periplasm] + H+ [periplasm] → AMP [cytosol] + Dodecanoyl-CoA (n-C12:0CoA) [cytosol] + H+ [cytosol] + Diphosphate [cytosol]. Fatty-acid-CoA ligase (dodecanoate transport via vectoral Co-A coupling), no gene assigned.
- ATP [cytosol] + CoA [cytosol] + H+ [periplasm] + Tetradecenoate (n-C14:1) [periplasm] → AMP [cytosol] + H+ [cytosol] + Diphosphate [cytosol] + Tetradecenoyl-CoA (n-C14:1CoA) [cytosol]. Fatty-acid-CoA ligase (tetradecenoate transport via vectoral Co-A coupling), no gene assigned.
- ATP [cytosol] + CoA [cytosol] + H+ [periplasm] + Hexadecanoate (n-C16:0) [periplasm] → AMP [cytosol] + H+ [cytosol] + Palmitoyl-CoA (n-C16:0CoA) [cytosol] + Diphosphate [cytosol]. Fatty-acid-CoA ligase (hexadecanoate transport via vectoral Co-A coupling), no gene assigned.
- ATP [cytosol] + CoA [cytosol] + H+ [periplasm] + Hexadecenoate (n-C16:1) [periplasm] → AMP [cytosol] + H+ [cytosol] + Hexadecenoyl-CoA (n-C16:1CoA) [cytosol] + Diphosphate [cytosol]. Fatty-acid-CoA ligase (hexadecenoate transport via vectoral Co-A coupling), no gene assigned.
- H2O + Hexadecenoyl-CoA (n-C16:1CoA) → CoA + H+ + Hexadecenoate (n-C16:1) in the cytosol. Fatty-acid-CoA thioesterase (hexadecenoate), no gene assigned.
- Acetyl-CoA + D-Glucosamine 1-phosphate → N-Acetyl-D-glucosamine 1-phosphate + CoA + H+ in the cytosol. Glucosamine-1-phosphate N-acetyltransferase (EC 2.3.1.157), encoded by WP_006746689.1.
- N-Acetyl-D-glucosamine 1-phosphate + H+ + UTP → Diphosphate + UDP-N-acetyl-D-glucosamine in the cytosol. UDP-N-acetylglucosamine diphosphorylase (EC 2.7.7.23), encoded by WP_006746689.1.
- UDP-N-acetyl-D-glucosamine + Undecaprenyl phosphate → UMP + Undecaprenyl diphospho N-acetyl-glucosamine in the cytosol. UDP-N-acetylglucosamine:undecaprenylphosphate N-acetylglucosamine -1-phosphate transferase, encoded by WP_006748287.1 or WP_006748725.1.
- Phosphoenolpyruvate + UDP-N-acetyl-D-glucosamine → Phosphate + UDP-N-acetyl-3-O-(1-carboxyvinyl)-D-glucosamine in the cytosol. UDP-N-acetylglucosamine 1-carboxyvinyltransferase (EC 2.5.1.7), encoded by WP_006747166.1.
- H+ + NADPH + UDP-N-acetyl-3-O-(1-carboxyvinyl)-D-glucosamine → NADP+ + UDP-N-acetylmuramate in the cytosol. UDP-N-acetylenolpyruvoylglucosamine reductase (EC 1.3.1.98), encoded by WP_006747193.1.
- L-Alanine + ATP + UDP-N-acetylmuramate → ADP + H+ + Phosphate + UDP-N-acetylmuramoyl-L-alanine in the cytosol. UDP-N-acetylmuramoyl-L-alanine synthetase (EC 6.3.2.8), encoded by WP_006747192.1.
- ATP + D-Glutamate + UDP-N-acetylmuramoyl-L-alanine → ADP + H+ + Phosphate + UDP-N-acetylmuramoyl-L-alanyl-D-glutamate in the cytosol. UDP-N-acetylmuramoyl-L-alanyl-D-glutamate synthetase (EC 6.3.2.9), encoded by WP_006747189.1.
- Meso-2,6-Diaminoheptanedioate + ATP + UDP-N-acetylmuramoyl-L-alanyl-D-glutamate → ADP + H+ + Phosphate + UDP-N-acetylmuramoyl-L-alanyl-D-gamma-glutamyl-meso-2,6-diaminopimelate in the cytosol. UDP-N-acetylmuramoyl-L-alanyl-D-glutamyl-meso-2,6-diaminopimelate synthetase (EC 6.3.2.13), encoded by WP_025367585.1.
- DTTP + D-Glucose 1-phosphate + H+ → DTDPglucose + Diphosphate in the cytosol. Glucose-1-phosphate thymidylyltransferase (EC 2.7.7.24), encoded by WP_006748268.1 or WP_006748284.1.
- DTDPglucose → DTDP-4-dehydro-6-deoxy-D-glucose + H2O in the cytosol. DTDPglucose 4,6-dehydratase (EC 4.2.1.46), encoded by WP_006748269.1 or WP_006748288.1 or WP_006748333.1.
- DTDP-4-dehydro-6-deoxy-D-glucose → DTDP-4-dehydro-6-deoxy-L-mannose in the cytosol. DTDP-4-dehydrorhamnose 3,5-epimerase (EC 5.1.3.13), encoded by WP_006748267.1.
- DTDP-4-dehydro-6-deoxy-L-mannose + H+ + NADPH → DTDP-L-rhamnose + NADP+ in the cytosol. DTDP-4-dehydrorhamnose reductase (EC 1.1.1.133), encoded by WP_006748266.1.
- D-Glucose 1-phosphate + H+ + UTP → Diphosphate + UDPglucose in the cytosol. UTP-glucose-1-phosphate uridylyltransferase (irreversible) (EC 2.7.7.9), encoded by WP_006747651.1.
- H2O + 2 NAD+ + UDPglucose → 3 H+ + 2 NADH + UDP-D-glucuronate in the cytosol. UDPglucose 6-dehydrogenase (EC 1.1.1.22), encoded by WP_006746508.1.
- D-Fructose 6-phosphate + L-Glutamine → D-Glucosamine 6-phosphate + L-Glutamate in the cytosol. Glutamine-fructose-6-phosphate transaminase (EC 2.6.1.16), encoded by WP_006746688.1.
- D-Glucosamine 1-phosphate ⇌ D-Glucosamine 6-phosphate in the cytosol. Phosphoglucosamine mutase (EC 5.4.2.10), encoded by WP_006748493.1.
- H2O + 1D-myo-Inositol 1-phosphate → Myo-Inositol + Phosphate in the cytosol. Myo-inositol 1-phosphatase (EC 3.1.3.25), encoded by WP_006746841.1 or WP_006748559.1.
- H2O + Undecaprenyl diphosphate → H+ + Phosphate + Undecaprenyl phosphate in the cytosol. Undecaprenyl-diphosphatase, encoded by WP_006747997.1.
- Undecaprenyl phosphate + Uridine 5''-diphospho-{beta}-4-deoxy-4-amino-L-arabinose → Undecaprenyl phosphate-4-amino-4-deoxy-L-arabinose + UDP in the cytosol. Undecaprenyl phosphate 4-amino-4-deoxy L-arabinose synthase, encoded by WP_006748735.1.
- H2O + Undecaprenyl diphosphate → H+ + Phosphate + Undecaprenyl phosphate in the extracellular space. Undecaprenyl-diphosphatase (periplasm), encoded by WP_006747997.1.
- H2O + Undecaprenyl diphosphate → H+ + Phosphate + Undecaprenyl phosphate in the periplasm. Undecaprenyl-diphosphatase (periplasm), encoded by WP_006747997.1.
- UDPgalactose → UDP-D-galacto-1,4-furanose in the cytosol. UDPgalactopyranose mutase (EC 5.4.99.9), encoded by WP_006748391.1.
- GDP-D-mannose + H2O → GMP + 2 H+ + D-Mannose 1-phosphate in the cytosol. GDP-mannose phyrophosphatase (EC 3.6.1.21), no gene assigned.
- GDP + H+ + D-Mannose 1-phosphate → GDP-D-mannose + Phosphate in the cytosol. Mannose-1-phosphate guanylyltransferase (GDP) (EC 2.7.7.22), encoded by WP_006746506.1 or WP_006746936.1.